A KEGG organism pathway
Organism: Lacipirellula parvula (Prokaryotes > Bacteria > Planctomycetota > Lacipirellula)
The steps and any description are KEGG's general ones. This genome's genes are matched to them by orthology.

Reactions
* 1,2-Diacyl-sn-glycerol => Phosphatidate. ATP + 1,2-Diacyl-sn-glycerol <=> ADP + Phosphatidate (R02240, EC 2.7.1.107). Catalysed by diacylglycerol kinase (ATP): PLANPX_4292.
* Phosphatidylcholine => Choline phosphate + 1,2-Diacyl-sn-glycerol. Phosphatidylcholine + H2O <=> 1,2-Diacyl-sn-glycerol + Choline phosphate (R01312, EC 3.1.4.3). Catalysed by phospholipase C: PLANPX_3757.
* 1-Acyl-sn-glycerol 3-phosphate => Phosphatidate. Phosphatidate + CoA <=> 1-Acyl-sn-glycerol 3-phosphate + Acyl-CoA (R02241, EC 2.3.1.51). Catalysed by 1-acyl-sn-glycerol-3-phosphate acyltransferase: PLANPX_5522.
* sn-Glycerol 3-phosphate <=> Glycerone phosphate. sn-Glycerol 3-phosphate + FAD <=> Glycerone phosphate + FADH2 (R00848, EC 1.1.5.3). Catalysed by glycerol-3-phosphate dehydrogenase: PLANPX_0092.
* Phosphatidylethanolamine => Ethanolamine phosphate + 1,2-Diacyl-sn-glycerol. Phosphatidylethanolamine + H2O <=> 1,2-Diacyl-sn-glycerol + Ethanolamine phosphate (R02052, EC 3.1.4.3). Catalysed by phospholipase C: PLANPX_3757.
* Phosphatidylglycerol => 1,2-Diacyl-sn-glycerol + 1,2-Diacyl-sn-glycerol. Phosphatidylglycerol + H2O <=> 1,2-Diacyl-sn-glycerol + sn-Glycerol 3-phosphate (R02027, EC 3.1.4.3). Catalysed by phospholipase C: PLANPX_3757.

Name of this pathway: Glycerophospholipid metabolism - Lacipirellula parvula
KEGG pathway lpav00564
Class: Metabolism > Lipid metabolism

Modules complete in this genome
* Phosphatidylcholine (PC) biosynthesis, PE => PC (M00091)
* Phosphatidylethanolamine (PE) biosynthesis, PA => PS => PE (M00093)
